N-acetylneuraminate degradation in Nocardia puris

Class: Amino-sugar metabolism. Proteins placed by automatic annotation (unreviewed entries).

Sub-pathway: D-fructose 6-phosphate from N-acetylneuraminate
Step 5 of 5: glucosamine-6-phosphate deaminase (EC 3.5.99.6). Genes: nagB (DFR74_106188, A0A366DJQ4)
  alpha-D-glucosamine 6-phosphate + H2O = beta-D-fructose 6-phosphate + NH4(+) [RHEA:12172]
